DTTP biosynthesis in Ramlibacter tataouinensis TTB310

Class: Pyrimidine metabolism. Proteins placed by automatic annotation (unreviewed entries).

Member: thymidylate synthase (EC 2.1.1.45). Genes: thyA (Rta_14490, F5Y475)
  dUMP + (6R)-5,10-methylene-5,6,7,8-tetrahydrofolate = 7,8-dihydrofolate + dTMP [RHEA:12104]
